A KEGG organism pathway
Organism: Acinetobacter junii (Prokaryotes > Bacteria > other Gammaproteobacteria > Acinetobacter)
Derived from the reference map by orthology, which does not show that the pathway is active here.

Reaction sequence 1:
1) Acetyl-[acyl-carrier protein] + Malonyl-[acyl-carrier protein] => Acetoacetyl-[acp]. Acetyl-[acyl-carrier protein] + Malonyl-[acyl-carrier protein] <=> Acetoacetyl-[acp] + CO2 + Acyl-carrier protein (R04355, EC 2.3.1.41). Catalysed by 3-oxoacyl-[acyl-carrier-protein] synthase I: BVL33_06145.
2) Acetoacetyl-[acp] <=> (3R)-3-Hydroxybutanoyl-[acyl-carrier protein]. (3R)-3-Hydroxybutanoyl-[acyl-carrier protein] + NADP+ <=> Acetoacetyl-[acp] + NADPH + H+ (R04533, EC 1.1.1.100). Catalysed by 3-oxoacyl-[acyl-carrier protein] reductase: BVL33_11700, BVL33_01580, BVL33_05740, BVL33_05765.
3) (3R)-3-Hydroxybutanoyl-[acyl-carrier protein] <=> But-2-enoyl-[acyl-carrier protein]. (3R)-3-Hydroxybutanoyl-[acyl-carrier protein] <=> But-2-enoyl-[acyl-carrier protein] + H2O (R04428, EC 4.2.1.59). Catalysed by 3-hydroxyacyl-[acyl-carrier-protein] dehydratase: BVL33_09320.
4) But-2-enoyl-[acyl-carrier protein] <=> Butyryl-[acp]. Butyryl-[acp] + NAD+ <=> But-2-enoyl-[acyl-carrier protein] + NADH + H+ (R04429, EC 1.3.1.9). Catalysed by enoyl-[acyl-carrier protein] reductase I: BVL33_04045. Alternatively: Butyryl-[acp] + NADP+ <=> But-2-enoyl-[acyl-carrier protein] + NADPH + H+ (R04430, EC 1.3.1.10). Catalysed by enoyl-[acyl-carrier protein] reductase I: BVL33_04045.
5) Butyryl-[acp] + Malonyl-[acyl-carrier protein] => 3-Oxohexanoyl-[acp]. Butyryl-[acp] + Malonyl-[acyl-carrier protein] <=> 3-Oxohexanoyl-[acp] + CO2 + Acyl-carrier protein (R04952, EC 2.3.1.41). Catalysed by 3-oxoacyl-[acyl-carrier-protein] synthase I: BVL33_06145.
6) 3-Oxohexanoyl-[acp] <=> (3R)-3-Hydroxyhexanoyl-[acyl-carrier protein]. (3R)-3-Hydroxyhexanoyl-[acyl-carrier protein] + NADP+ <=> 3-Oxohexanoyl-[acp] + NADPH + H+ (R04953, EC 1.1.1.100). Catalysed by 3-oxoacyl-[acyl-carrier protein] reductase: BVL33_11700, BVL33_01580, BVL33_05740, BVL33_05765.
7) (3R)-3-Hydroxyhexanoyl-[acyl-carrier protein] <=> trans-Hex-2-enoyl-[acp]. (3R)-3-Hydroxyhexanoyl-[acyl-carrier protein] <=> trans-Hex-2-enoyl-[acp] + H2O (R04954, EC 4.2.1.59). Catalysed by 3-hydroxyacyl-[acyl-carrier-protein] dehydratase: BVL33_09320.
8) trans-Hex-2-enoyl-[acp] <=> Hexanoyl-[acp]. Hexanoyl-[acp] + NAD+ <=> trans-Hex-2-enoyl-[acp] + NADH + H+ (R04955, EC 1.3.1.9). Catalysed by enoyl-[acyl-carrier protein] reductase I: BVL33_04045. Alternatively: Hexanoyl-[acp] + NADP+ <=> trans-Hex-2-enoyl-[acp] + NADPH + H+ (R04956, EC 1.3.1.10). Catalysed by enoyl-[acyl-carrier protein] reductase I: BVL33_04045.
9) Hexanoyl-[acp] + Malonyl-[acyl-carrier protein] => 3-Oxooctanoyl-[acp]. Hexanoyl-[acp] + Malonyl-[acyl-carrier protein] <=> 3-Oxooctanoyl-[acp] + CO2 + Acyl-carrier protein (R04957, EC 2.3.1.41). Catalysed by 3-oxoacyl-[acyl-carrier-protein] synthase I: BVL33_06145.
10) 3-Oxooctanoyl-[acp] <=> (3R)-3-Hydroxyoctanoyl-[acyl-carrier protein]. (3R)-3-Hydroxyoctanoyl-[acyl-carrier protein] + NADP+ <=> 3-Oxooctanoyl-[acp] + NADPH + H+ (R04536, EC 1.1.1.100). Catalysed by 3-oxoacyl-[acyl-carrier protein] reductase: BVL33_11700, BVL33_01580, BVL33_05740, BVL33_05765.
11) (3R)-3-Hydroxyoctanoyl-[acyl-carrier protein] <=> trans-Oct-2-enoyl-[acp]. (3R)-3-Hydroxyoctanoyl-[acyl-carrier protein] <=> trans-Oct-2-enoyl-[acp] + H2O (R04537, EC 4.2.1.59). Catalysed by 3-hydroxyacyl-[acyl-carrier-protein] dehydratase: BVL33_09320.
12) trans-Oct-2-enoyl-[acp] <=> Octanoyl-[acp]. Octanoyl-[acp] + NAD+ <=> trans-Oct-2-enoyl-[acp] + NADH + H+ (R04958, EC 1.3.1.9). Catalysed by enoyl-[acyl-carrier protein] reductase I: BVL33_04045. Alternatively: Octanoyl-[acp] + NADP+ <=> trans-Oct-2-enoyl-[acp] + NADPH + H+ (R04959, EC 1.3.1.10). Catalysed by enoyl-[acyl-carrier protein] reductase I: BVL33_04045.
13) Octanoyl-[acp] + Malonyl-[acyl-carrier protein] => 3-Oxodecanoyl-[acp]. Octanoyl-[acp] + Malonyl-[acyl-carrier protein] <=> 3-Oxodecanoyl-[acp] + CO2 + Acyl-carrier protein (R04960, EC 2.3.1.41). Catalysed by 3-oxoacyl-[acyl-carrier-protein] synthase I: BVL33_06145.
14) 3-Oxodecanoyl-[acp] <=> (3R)-3-Hydroxydecanoyl-[acyl-carrier protein]. (3R)-3-Hydroxydecanoyl-[acyl-carrier protein] + NADP+ <=> 3-Oxodecanoyl-[acp] + NADPH (R04534, EC 1.1.1.100). Catalysed by 3-oxoacyl-[acyl-carrier protein] reductase: BVL33_11700, BVL33_01580, BVL33_05740, BVL33_05765.
15) (3R)-3-Hydroxydecanoyl-[acyl-carrier protein] <=> trans-Dec-2-enoyl-[acp]. (3R)-3-Hydroxydecanoyl-[acyl-carrier protein] <=> trans-Dec-2-enoyl-[acp] + H2O (R04535, EC 4.2.1.59). Catalysed by 3-hydroxyacyl-[acyl-carrier-protein] dehydratase: BVL33_09320.
16) trans-Dec-2-enoyl-[acp] <=> Decanoyl-[acp]. Decanoyl-[acp] + NAD+ <=> trans-Dec-2-enoyl-[acp] + NADH + H+ (R04961, EC 1.3.1.9). Catalysed by enoyl-[acyl-carrier protein] reductase I: BVL33_04045. Alternatively: Decanoyl-[acp] + NADP+ <=> trans-Dec-2-enoyl-[acp] + NADPH + H+ (R04962, EC 1.3.1.10). Catalysed by enoyl-[acyl-carrier protein] reductase I: BVL33_04045.
17) Decanoyl-[acp] + Malonyl-[acyl-carrier protein] => 3-Oxododecanoyl-[acp]. Decanoyl-[acp] + Malonyl-[acyl-carrier protein] <=> 3-Oxododecanoyl-[acp] + CO2 + Acyl-carrier protein (R04963, EC 2.3.1.41). Catalysed by 3-oxoacyl-[acyl-carrier-protein] synthase I: BVL33_06145.
18) 3-Oxododecanoyl-[acp] <=> (3R)-3-Hydroxydodecanoyl-[acyl-carrier protein]. (3R)-3-Hydroxydodecanoyl-[acyl-carrier protein] + NADP+ <=> 3-Oxododecanoyl-[acp] + NADPH + H+ (R04964, EC 1.1.1.100). Catalysed by 3-oxoacyl-[acyl-carrier protein] reductase: BVL33_11700, BVL33_01580, BVL33_05740, BVL33_05765.
19) (3R)-3-Hydroxydodecanoyl-[acyl-carrier protein] <=> trans-Dodec-2-enoyl-[acp]. (3R)-3-Hydroxydodecanoyl-[acyl-carrier protein] <=> trans-Dodec-2-enoyl-[acp] + H2O (R04965, EC 4.2.1.59). Catalysed by 3-hydroxyacyl-[acyl-carrier-protein] dehydratase: BVL33_09320.
20) trans-Dodec-2-enoyl-[acp] <=> Dodecanoyl-[acyl-carrier protein]. Dodecanoyl-[acyl-carrier protein] + NAD+ <=> trans-Dodec-2-enoyl-[acp] + NADH + H+ (R04724, EC 1.3.1.9). Catalysed by enoyl-[acyl-carrier protein] reductase I: BVL33_04045. Alternatively: Dodecanoyl-[acyl-carrier protein] + NADP+ <=> trans-Dodec-2-enoyl-[acp] + NADPH + H+ (R04725, EC 1.3.1.10). Catalysed by enoyl-[acyl-carrier protein] reductase I: BVL33_04045.
21) Dodecanoyl-[acyl-carrier protein] + Malonyl-[acyl-carrier protein] => 3-Oxotetradecanoyl-[acp]. Dodecanoyl-[acyl-carrier protein] + Malonyl-[acyl-carrier protein] <=> 3-Oxotetradecanoyl-[acp] + CO2 + Acyl-carrier protein (R04726, EC 2.3.1.41). Catalysed by 3-oxoacyl-[acyl-carrier-protein] synthase I: BVL33_06145.
22) 3-Oxotetradecanoyl-[acp] <=> (3R)-3-Hydroxytetradecanoyl-[acyl-carrier protein]. (3R)-3-Hydroxytetradecanoyl-[acyl-carrier protein] + NADP+ <=> 3-Oxotetradecanoyl-[acp] + NADPH + H+ (R04566, EC 1.1.1.100). Catalysed by 3-oxoacyl-[acyl-carrier protein] reductase: BVL33_11700, BVL33_01580, BVL33_05740, BVL33_05765.
23) (3R)-3-Hydroxytetradecanoyl-[acyl-carrier protein] <=> trans-Tetradec-2-enoyl-[acp]. (3R)-3-Hydroxytetradecanoyl-[acyl-carrier protein] <=> trans-Tetradec-2-enoyl-[acp] + H2O (R04568, EC 4.2.1.59). Catalysed by 3-hydroxyacyl-[acyl-carrier-protein] dehydratase: BVL33_09320.
24) trans-Tetradec-2-enoyl-[acp] <=> Tetradecanoyl-[acp]. Tetradecanoyl-[acp] + NAD+ <=> trans-Tetradec-2-enoyl-[acp] + NADH + H+ (R04966, EC 1.3.1.9). Catalysed by enoyl-[acyl-carrier protein] reductase I: BVL33_04045. Alternatively: Tetradecanoyl-[acp] + NADP+ <=> trans-Tetradec-2-enoyl-[acp] + NADPH + H+ (R04967, EC 1.3.1.10). Catalysed by enoyl-[acyl-carrier protein] reductase I: BVL33_04045.
25) Tetradecanoyl-[acp] + Malonyl-[acyl-carrier protein] => 3-Oxohexadecanoyl-[acp]. Tetradecanoyl-[acp] + Malonyl-[acyl-carrier protein] <=> 3-Oxohexadecanoyl-[acp] + CO2 + Acyl-carrier protein (R04968, EC 2.3.1.41). Catalysed by 3-oxoacyl-[acyl-carrier-protein] synthase I: BVL33_06145.
26) 3-Oxohexadecanoyl-[acp] <=> (3R)-3-Hydroxypalmitoyl-[acyl-carrier protein]. (3R)-3-Hydroxypalmitoyl-[acyl-carrier protein] + NADP+ <=> 3-Oxohexadecanoyl-[acp] + NADPH + H+ (R04543, EC 1.1.1.100). Catalysed by 3-oxoacyl-[acyl-carrier protein] reductase: BVL33_11700, BVL33_01580, BVL33_05740, BVL33_05765.
27) (3R)-3-Hydroxypalmitoyl-[acyl-carrier protein] <=> trans-Hexadec-2-enoyl-[acp]. (3R)-3-Hydroxypalmitoyl-[acyl-carrier protein] <=> trans-Hexadec-2-enoyl-[acp] + H2O (R04544, EC 4.2.1.59). Catalysed by 3-hydroxyacyl-[acyl-carrier-protein] dehydratase: BVL33_09320.
28) trans-Hexadec-2-enoyl-[acp] <=> Hexadecanoyl-[acp]. Hexadecanoyl-[acp] + NAD+ <=> trans-Hexadec-2-enoyl-[acp] + NADH + H+ (R04969, EC 1.3.1.9). Catalysed by enoyl-[acyl-carrier protein] reductase I: BVL33_04045. Alternatively: Hexadecanoyl-[acp] + NADP+ <=> trans-Hexadec-2-enoyl-[acp] + NADPH + H+ (R04970, EC 1.3.1.10). Catalysed by enoyl-[acyl-carrier protein] reductase I: BVL33_04045.

Reaction sequence 2 (genes listed for only part of it):
1) Acetyl-CoA <=> Malonyl-CoA. ATP + Acetyl-CoA + HCO3- <=> ADP + Orthophosphate + Malonyl-CoA (R00742, EC 6.4.1.2). Catalysed by acetyl-CoA carboxylase, biotin carboxylase subunit: BVL33_09105; acetyl-CoA carboxylase carboxyl transferase subunit alpha: BVL33_04810; acetyl-CoA carboxylase carboxyl transferase subunit beta: BVL33_14500; acetyl-CoA carboxylase biotin carboxyl carrier protein: BVL33_09110; acetyl-CoA/propionyl-CoA/long-chain acyl-CoA carboxylase, biotin carboxylase, biotin carboxyl carrier protein: BVL33_08390.
2) Malonyl-CoA => Malonyl-[acyl-carrier protein]. Malonyl-CoA + Acyl-carrier protein <=> CoA + Malonyl-[acyl-carrier protein] (R01626, EC 2.3.1.39). Catalysed by [acyl-carrier-protein] S-malonyltransferase: BVL33_05735.
3) From the substrate of step 1: Acetyl-CoA => Acetyl-[acyl-carrier protein]. Reaction R01624. No gene is listed for this step.
4) Acetyl-[acyl-carrier protein] + Malonyl-[acyl-carrier protein] => Acetoacetyl-[acp]. Reaction R04355 (BVL33_06145), as in step 1 of reaction sequence 1.

Further reactions:
* Hexadecanoic acid => Palmitoyl-CoA. ATP + Hexadecanoic acid + CoA <=> AMP + Palmitoyl-CoA + Diphosphate (R01280, EC 6.2.1.3). Catalysed by long-chain-fatty-acid---CoA ligase: BVL33_00100.
* Acyl-[acyl-carrier protein] + Malonyl-[acyl-carrier protein] => 3-Oxoacyl-[acyl-carrier protein]. Acyl-[acyl-carrier protein] + Malonyl-[acyl-carrier protein] <=> 3-Oxoacyl-[acyl-carrier protein] + CO2 + Acyl-carrier protein (R02768, EC 2.3.1.41). Catalysed by 3-oxoacyl-[acyl-carrier-protein] synthase I: BVL33_06145.
* 3-Oxoacyl-[acyl-carrier protein] <=> (3R)-3-Hydroxyacyl-[acyl-carrier protein]. (3R)-3-Hydroxyacyl-[acyl-carrier protein] + NADP+ <=> 3-Oxoacyl-[acyl-carrier protein] + NADPH + H+ (R02767, EC 1.1.1.100). Catalysed by 3-oxoacyl-[acyl-carrier protein] reductase: BVL33_11700, BVL33_01580, BVL33_05740, BVL33_05765.
* (3R)-3-Hydroxyacyl-[acyl-carrier protein] <=> trans-2,3-Dehydroacyl-[acyl-carrier protein]. (3R)-3-Hydroxyacyl-[acyl-carrier protein] <=> trans-2,3-Dehydroacyl-[acyl-carrier protein] + H2O (R10208, EC 4.2.1.59). Catalysed by 3-hydroxyacyl-[acyl-carrier-protein] dehydratase: BVL33_09320.
* trans-2,3-Dehydroacyl-[acyl-carrier protein] <=> Acyl-[acyl-carrier protein]. Acyl-[acyl-carrier protein] + NAD+ <=> trans-2,3-Dehydroacyl-[acyl-carrier protein] + NADH + H+ (R01403, EC 1.3.1.9). Catalysed by enoyl-[acyl-carrier protein] reductase I: BVL33_04045.
* trans-2,3-Dehydroacyl-[acyl-carrier protein] <=> Acyl-[acyl-carrier protein]. Acyl-[acyl-carrier protein] + NADP+ <=> trans-2,3-Dehydroacyl-[acyl-carrier protein] + NADPH + H+ (R01404, EC 1.3.1.10). Catalysed by enoyl-[acyl-carrier protein] reductase I: BVL33_04045.
* Hexadecanoyl-[acp] + Malonyl-[acyl-carrier protein] => 3-Oxostearoyl-[acp]. Hexadecanoyl-[acp] + Malonyl-[acyl-carrier protein] <=> 3-Oxostearoyl-[acp] + Acyl-carrier protein + CO2 (R07762, EC 2.3.1.41). Catalysed by 3-oxoacyl-[acyl-carrier-protein] synthase I: BVL33_06145.
* 3-Oxostearoyl-[acp] <=> (3R)-3-Hydroxyoctadecanoyl-[acyl-carrier protein]. 3-Oxostearoyl-[acp] + NADPH + H+ <=> (3R)-3-Hydroxyoctadecanoyl-[acyl-carrier protein] + NADP+ (R07763, EC 1.1.1.100). Catalysed by 3-oxoacyl-[acyl-carrier protein] reductase: BVL33_11700, BVL33_01580, BVL33_05740, BVL33_05765.
* (3R)-3-Hydroxyoctadecanoyl-[acyl-carrier protein] <=> (2E)-Octadecenoyl-[acp]. (3R)-3-Hydroxyoctadecanoyl-[acyl-carrier protein] <=> (2E)-Octadecenoyl-[acp] + H2O (R07764, EC 2.3.1.-, 4.2.1.-). Catalysed by 3-hydroxyacyl-[acyl-carrier-protein] dehydratase: BVL33_09320.
* (2E)-Octadecenoyl-[acp] <=> Octadecanoyl-[acyl-carrier protein]. (2E)-Octadecenoyl-[acp] + NADH + H+ <=> Octadecanoyl-[acyl-carrier protein] + NAD+ (R07765, EC 1.3.1.9). Catalysed by enoyl-[acyl-carrier protein] reductase I: BVL33_04045.
* Long-chain fatty acid => Long-chain acyl-CoA. ATP + Long-chain fatty acid + CoA <=> AMP + Diphosphate + Long-chain acyl-CoA (R00390, EC 6.2.1.3). Catalysed by long-chain-fatty-acid---CoA ligase: BVL33_00100.

Compounds on the reference map, across all species:
Acetyl-CoA; Malonyl-CoA; Palmitoyl-CoA; Acyl-[acyl-carrier protein]; Acyl-carrier protein; Hexadecanoic acid; Malonate; Long-chain fatty acid; 3-Oxoacyl-[acyl-carrier protein]; trans-2,3-Dehydroacyl-[acyl-carrier protein]; (9Z)-Octadecenoic acid; Oleoyl-[acyl-carrier protein]; Malonyl-[acyl-carrier protein]; (3R)-3-Hydroxyacyl-[acyl-carrier protein]; Octadecanoic acid; Decanoic acid; Dodecanoic acid; Long-chain acyl-CoA; Acetyl-[acyl-carrier protein]; Octadecanoyl-[acyl-carrier protein]; cis-Dec-3-enoyl-[acp]; But-2-enoyl-[acyl-carrier protein]; (3R)-3-Hydroxybutanoyl-[acyl-carrier protein]; (3R)-3-Hydroxydecanoyl-[acyl-carrier protein]; (3R)-3-Hydroxyoctanoyl-[acyl-carrier protein]; (3R)-3-Hydroxypalmitoyl-[acyl-carrier protein]; (3R)-3-Hydroxytetradecanoyl-[acyl-carrier protein]; Dodecanoyl-[acyl-carrier protein]; Acetoacetyl-[acp]; Butyryl-[acp]; 3-Oxohexanoyl-[acp]; (3R)-3-Hydroxyhexanoyl-[acyl-carrier protein]; trans-Hex-2-enoyl-[acp]; Hexanoyl-[acp]; 3-Oxooctanoyl-[acp]; trans-Oct-2-enoyl-[acp]; Octanoyl-[acp]; 3-Oxodecanoyl-[acp]; trans-Dec-2-enoyl-[acp]; Decanoyl-[acp]; 3-Oxododecanoyl-[acp]; (3R)-3-Hydroxydodecanoyl-[acyl-carrier protein]; trans-Dodec-2-enoyl-[acp]; 3-Oxotetradecanoyl-[acp]; trans-Tetradec-2-enoyl-[acp]; Tetradecanoyl-[acp]; 3-Oxohexadecanoyl-[acp]; trans-Hexadec-2-enoyl-[acp]; Hexadecanoyl-[acp]; Octanoic acid; Tetradecanoic acid; (9Z)-Hexadecenoic acid; 3-Oxostearoyl-[acp]; (3R)-3-Hydroxyoctadecanoyl-[acyl-carrier protein]; (2E)-Octadecenoyl-[acp]; Hexadecenoyl-[acyl-carrier protein]; Long-chain acyl-[acyl-carrier protein]; n-7 Unsaturated acyl-[acyl-carrier protein]

This pathway is Fatty acid biosynthesis - Acinetobacter junii.
KEGG pathway ajn00061
Class: Metabolism > Lipid metabolism

Modules complete in this genome:
* beta-Oxidation, acyl-CoA synthesis (M00086)
* Fatty acid biosynthesis, elongation (M00083)

Related pathways:
* Citrate cycle (TCA cycle); Fatty acid degradation; Mycolic acid biosynthesis; beta-Alanine metabolism; Glycerolipid metabolism; Glycerophospholipid metabolism; Pyruvate metabolism; Lipoic acid metabolism
